Organism: Soehngenia longivitae. Proteins placed by automatic annotation (unreviewed entries).

Member: D-alanine--D-alanine ligase (EC 6.3.2.4). Genes: ddl (E4100_03640, A0A4Z0D8L9)
  2 D-alanine + ATP = D-alanyl-D-alanine + ADP + phosphate + H(+) [RHEA:11224]
Member: UDP-N-acetylmuramate dehydrogenase (EC 1.3.1.98). Genes: murB (E4100_04835, A0A4Z0D6A6)
  UDP-N-acetyl-alpha-D-muramate + NADP(+) = UDP-N-acetyl-3-O-(1-carboxyvinyl)-alpha-D-glucosamine + NADPH + H(+) [RHEA:12248]
Member: glutamate racemase (EC 5.1.1.3). Genes: murI (E4100_08245, A0A4Z0D4T7)
  L-glutamate = D-glutamate [RHEA:12813]
Member: UDP-N-acetylmuramoyl-L-alanine--D-glutamate ligase (EC 6.3.2.9). Genes: murD (E4100_06215, A0A4Z0D5R7)
  UDP-N-acetyl-alpha-D-muramoyl-L-alanine + D-glutamate + ATP = UDP-N-acetyl-alpha-D-muramoyl-L-alanyl-D-glutamate + ADP + phosphate + H(+) [RHEA:16429]
Member: UDP-N-acetylglucosamine 1-carboxyvinyltransferase (EC 2.5.1.7). Genes: murA (E4100_02685, A0A4Z0D9F6)
  phosphoenolpyruvate + UDP-N-acetyl-alpha-D-glucosamine = UDP-N-acetyl-3-O-(1-carboxyvinyl)-alpha-D-glucosamine + phosphate [RHEA:18681]
Member: UDP-N-acetylmuramate--L-alanine ligase (EC 6.3.2.8). Genes: murC (E4100_07495, A0A4Z0D2V1)
  UDP-N-acetyl-alpha-D-muramate + L-alanine + ATP = UDP-N-acetyl-alpha-D-muramoyl-L-alanine + ADP + phosphate + H(+) [RHEA:23372]
Member: peptidoglycan glycosyltransferase (EC 2.4.99.28). Genes: rodA (E4100_04680, A0A4Z0D6D5)
  [GlcNAc-(1->4)-Mur2Ac(oyl-L-Ala-gamma-D-Glu-L-Lys-D-Ala-D-Ala)](n)-di-trans,octa-cis-undecaprenyl diphosphate + beta-D-GlcNAc-(1->4)-Mur2Ac(oyl-L-Ala-gamma-D-Glu-L-Lys-D-Ala-D-Ala)-di-trans,octa-cis-undecaprenyl diphosphate = [GlcNAc-(1->4)-Mur2Ac(oyl-L-Ala-gamma-D-Glu-L-Lys-D-Ala-D-Ala)](n+1)-di-trans,octa-cis-undecaprenyl diphosphate + di-trans,octa-cis-undecaprenyl diphosphate + H(+) [RHEA:23708]
Member: phospho-N-acetylmuramoyl-pentapeptide-transferase (EC 2.7.8.13). Genes: mraY (E4100_06210, A0A4Z0D5P1)
  UDP-N-acetyl-alpha-D-muramoyl-L-alanyl-gamma-D-glutamyl-meso-2,6-diaminopimeloyl-D-alanyl-D-alanine + di-trans,octa-cis-undecaprenyl phosphate = di-trans,octa-cis-undecaprenyl diphospho-N-acetyl-alpha-D-muramoyl-L-alanyl-D-glutamyl-meso-2,6-diaminopimeloyl-D-alanyl-D-alanine + UMP [RHEA:28386]
Member: undecaprenyldiphospho-muramoylpentapeptide beta-N-acetylglucosaminyltransferase (EC 2.4.1.227). Genes: murG (E4100_06225, A0A4Z0D3Z6)
  di-trans,octa-cis-undecaprenyl diphospho-N-acetyl-alpha-D-muramoyl-L-alanyl-D-glutamyl-meso-2,6-diaminopimeloyl-D-alanyl-D-alanine + UDP-N-acetyl-alpha-D-glucosamine = di-trans,octa-cis-undecaprenyl diphospho-[N-acetyl-alpha-D-glucosaminyl-(1->4)]-N-acetyl-alpha-D-muramoyl-L-alanyl-D-glutamyl-meso-2,6-diaminopimeloyl-D-alanyl-D-alanine + UDP + H(+) [RHEA:31227]
Other members. Genes: E4100_05890 (A0A4Z0D5I3), murJ (E4100_02970, A0A4Z0D8H1)

Pathway: peptidoglycan biosynthesis (cell wall biogenesis) in Soehngenia longivitae.
